One subsystem of EMBL GEMs Rhodopirellula sallentina SM41, a genome-scale metabolic model of Rhodopirellula sallentina SM41: 3 reactions and 2 genes.
The model file names no subsystems; reactions are grouped by the subsystem or pathway that their identifiers have in BiGG, VMH, KEGG or MetaCyc, so a group may be only a fragment of its pathway.

1. Decaprenyl synthase, EC 2.5.1.91
   Farnesyl diphosphate + 7 Isopentenyl diphosphate -> 7 Diphosphate + All trans Decaprenyl diphosphate  (cytosol)
   Genes: WP_008689293.1

2. Undecaprenyl-diphosphate synthase
   Isopentenyl diphosphate + All trans Decaprenyl diphosphate -> Diphosphate + Undecaprenyl diphosphate  (cytosol)
   Genes: WP_008689293.1

3. 2C-methyl-D-erythritol 2,4 cyclodiphosphate dehydratase
   2-C-methyl-D-erythritol 2,4-cyclodiphosphate + H+ -> 1-hydroxy-2-methyl-2-(E)-butenyl 4-diphosphate + H2O  (cytosol)
   Genes: WP_008688195.1

Subsystem: Polyprenyl Metabolism